MapMan bin: Cell wall organisation > Casparian strip formation
Species: Avicennia marina
Database: MapMan bin assignment (PLAZA 5.0)
Identifier: 21.10
Parent bin: Cell wall organisation
Child terms with annotated genes: Cell wall organisation > Casparian strip formation > regulatory protein (MYB36) (2); Cell wall organisation > Casparian strip formation > regulatory protein (ESB1) (1); Cell wall organisation > Casparian strip formation > lignin polymerization scaffold protein (CASP) (4)

Cell wall organisation > Casparian strip formation > regulatory protein (MYB36) (2):
MSTRG.10733 MSTRG.26232

Cell wall organisation > Casparian strip formation > regulatory protein (ESB1) (1):
MSTRG.12627

Cell wall organisation > Casparian strip formation > lignin polymerization scaffold protein (CASP) (4):
MSTRG.23924 MSTRG.17700 MSTRG.715 MSTRG.23925
